Organism: Gemmobacter lutimaris. Proteins placed by automatic annotation (unreviewed entries).

Member: tRNA-guanosine(34) preQ1 transglycosylase (EC 2.4.2.29). Genes: tgt (D2N39_12480, A0A398BP81)
  7-aminomethyl-7-carbaguanine + guanosine(34) in tRNA = 7-aminomethyl-7-carbaguanosine(34) in tRNA + guanine [RHEA:24104]
Member: S-adenosylmethionine:tRNA ribosyltransferase-isomerase (EC 2.4.99.17). Genes: queA (D2N39_01170, A0A398BSE9)
  7-aminomethyl-7-carbaguanosine(34) in tRNA + S-adenosyl-L-methionine = epoxyqueuosine(34) in tRNA + adenine + L-methionine + 2 H(+) [RHEA:32155]
Member: epoxyqueuosine reductase (EC 1.17.99.6). Genes: queG (D2N39_19920, A0A398BQD5)
  epoxyqueuosine(34) in tRNA + AH2 = queuosine(34) in tRNA + A + H2O [RHEA:32159]

Pathway: tRNA-queuosine biosynthesis (trna modification) in Gemmobacter lutimaris.
